DNA damage response > DNA repair polymerase activities
Miscanthus sinensis, MapMan bin assignment (PLAZA 5.0)

Identifier: 14.2
Parent bin: DNA damage response
Child terms with annotated genes: DNA damage response > DNA repair polymerase activities > DNA polymerase eta (POLH) (1); DNA damage response > DNA repair polymerase activities > DNA polymerase theta (TEB) (1); DNA damage response > DNA repair polymerase activities > DNA polymerase kappa (POLK) (1); DNA damage response > DNA repair polymerase activities > DNA polymerase lambda (POLL) (2); DNA damage response > DNA repair polymerase activities > DNA polymerase (REV1) (1); DNA damage response > DNA repair polymerase activities > DNA polymerase zeta heterodimer (3)

DNA damage response > DNA repair polymerase activities > DNA polymerase eta (POLH) (1):
- Misin06G268000

DNA damage response > DNA repair polymerase activities > DNA polymerase theta (TEB) (1):
- Misin19G149700

DNA damage response > DNA repair polymerase activities > DNA polymerase kappa (POLK) (1):
Misin02G144500

DNA damage response > DNA repair polymerase activities > DNA polymerase lambda (POLL) (2):
Misin18G106200, Misin19G104100

DNA damage response > DNA repair polymerase activities > DNA polymerase (REV1) (1):
- Misin19G250500

DNA damage response > DNA repair polymerase activities > DNA polymerase zeta heterodimer (3):
Misin03G353100, Misin07G258300, Misin13G170500
